MapMan bin: RNA processing > organelle machinery > post-transcriptional gene expression regulation
Species: Trifolium pratense
Database: MapMan bin assignment (PLAZA 5.0)
Identifier: 16.11.5
Parent bin: RNA processing > organelle machinery
Child terms with annotated genes: RNA processing > organelle machinery > post-transcriptional gene expression regulation > plastidial mRNA chaperone (RLSB/BSF) (1); RNA processing > organelle machinery > post-transcriptional gene expression regulation > plastidial mRNA processing factor (DG1) (1); RNA processing > organelle machinery > post-transcriptional gene expression regulation > plastidial mRNA processing factor (CRP1) (1); RNA processing > organelle machinery > post-transcriptional gene expression regulation > plastidial mRNA processing factor (PPR10) (2); RNA processing > organelle machinery > post-transcriptional gene expression regulation > plastidial transcript stability factor (HCF152) (1); RNA processing > organelle machinery > post-transcriptional gene expression regulation > plastidial transcript stability factor (HCF107) (1); RNA processing > organelle machinery > post-transcriptional gene expression regulation > plastidial RNA processing factor (PPR287) (1); RNA processing > organelle machinery > post-transcriptional gene expression regulation > mitochondrial transcript stability factor (MTSF1) (2); RNA processing > organelle machinery > post-transcriptional gene expression regulation > plastidial rRNA processing factor (SOT1) (1); RNA processing > organelle machinery > post-transcriptional gene expression regulation > plastidial RNA processing factor (SVR7) (5)

RNA processing > organelle machinery > post-transcriptional gene expression regulation > plastidial mRNA chaperone (RLSB/BSF) (1):
TPR.G17013

RNA processing > organelle machinery > post-transcriptional gene expression regulation > plastidial mRNA processing factor (DG1) (1):
TPR.G24212

RNA processing > organelle machinery > post-transcriptional gene expression regulation > plastidial mRNA processing factor (CRP1) (1):
TPR.G38137

RNA processing > organelle machinery > post-transcriptional gene expression regulation > plastidial mRNA processing factor (PPR10) (2):
- TPR.G20572
- TPR.G8314

RNA processing > organelle machinery > post-transcriptional gene expression regulation > plastidial transcript stability factor (HCF152) (1):
- TPR.G30250

RNA processing > organelle machinery > post-transcriptional gene expression regulation > plastidial transcript stability factor (HCF107) (1):
TPR.G16830

RNA processing > organelle machinery > post-transcriptional gene expression regulation > plastidial RNA processing factor (PPR287) (1):
- TPR.G4069

RNA processing > organelle machinery > post-transcriptional gene expression regulation > mitochondrial transcript stability factor (MTSF1) (2):
TPR.G18647 TPR.G9763

RNA processing > organelle machinery > post-transcriptional gene expression regulation > plastidial rRNA processing factor (SOT1) (1):
- TPR.G28660

RNA processing > organelle machinery > post-transcriptional gene expression regulation > plastidial RNA processing factor (SVR7) (5):
- TPR.G10561
- TPR.G10585
- TPR.G29269
- TPR.G22149
- TPR.G10591
